Glycerol degradation via glycerol kinase pathway in Aerococcus agrisoli

Class: Polyol metabolism. Proteins placed by automatic annotation (unreviewed entries).

Sub-pathway: sn-glycerol 3-phosphate from glycerol
Step 1 of 1: glycerol kinase (EC 2.7.1.30). Genes: glpK (EF384_06430, A0A3N4GGS4)
  glycerol + ATP = sn-glycerol 3-phosphate + ADP + H(+) [RHEA:21644]
